Organism: Rippkaea orientalis PCC 8801. Proteins placed by automatic annotation (unreviewed entries).

Sub-pathway: pyridoxine 5'-phosphate from D-erythrose 4-phosphate
Step 4 of 5: 4-hydroxythreonine-4-phosphate dehydrogenase (EC 1.1.1.262). Genes: pdxA (PCC8801_3575, B7K1J6)
  4-(phosphooxy)-L-threonine + NAD(+) = 3-amino-2-oxopropyl phosphate + CO2 + NADH [RHEA:32275]
Step 5 of 5: pyridoxine 5'-phosphate synthase (EC 2.6.99.2). Genes: pdxJ (PCC8801_4015, B7K5C8)
  3-amino-2-oxopropyl phosphate + 1-deoxy-D-xylulose 5-phosphate = pyridoxine 5'-phosphate + phosphate + 2 H2O + H(+) [RHEA:15265]

Pathway: pyridoxine 5'-phosphate biosynthesis (cofactor biosynthesis) in Rippkaea orientalis PCC 8801.
